Carbohydrate-active enzymes of one genome, by CAZy family (locus or protein name [GenBank protein]).
GlycosylTransferases (GT) in 2 proteins

GT2 (2): JNG60_00290 [UCP03506.1]; JNG60_02845 [UCP03124.1]

The entry described above is Mycoplasmopsis bovis J228.